Organism: Moraxella porci DSM 25326. Proteins placed by automatic annotation (unreviewed entries).

Sub-pathway: 5-aminolevulinate from L-glutamyl-tRNA(Glu)
Step 1 of 2: glutamyl-tRNA reductase (EC 1.2.1.70). Genes: hemA (B0681_06520, A0A1T0CR12)
  (S)-4-amino-5-oxopentanoate + tRNA(Glu) + NADP(+) = L-glutamyl-tRNA(Glu) + NADPH + H(+) [RHEA:12344]
Step 2 of 2: glutamate-1-semialdehyde 2,1-aminomutase (EC 5.4.3.8). Genes: hemL (B0681_06650, A0A1T0CR34)
  (S)-4-amino-5-oxopentanoate = 5-aminolevulinate [RHEA:14265]

Sub-pathway: coproporphyrinogen-III from 5-aminolevulinate
Step 1 of 4: porphobilinogen synthase (EC 4.2.1.24). Genes: B0681_03815 (A0A1T0CUR5)
  2 5-aminolevulinate = porphobilinogen + 2 H2O + H(+) [RHEA:24064]
Step 2 of 4: hydroxymethylbilane synthase (EC 2.5.1.61). Genes: hemC (B0681_08755, A0A1T0CNZ3)
  4 porphobilinogen + H2O = hydroxymethylbilane + 4 NH4(+) [RHEA:13185]
Step 3 of 4: uroporphyrinogen-III synthase (EC 4.2.1.75). Genes: B0681_08760 (A0A1T0CNY6)
  hydroxymethylbilane = uroporphyrinogen III + H2O [RHEA:18965]
Step 4 of 4: uroporphyrinogen decarboxylase (EC 4.1.1.37). Genes: hemE (B0681_04635, A0A1T0CSJ5)
  uroporphyrinogen III + 4 H(+) = coproporphyrinogen III + 4 CO2 [RHEA:19865]

Sub-pathway: protoporphyrinogen-IX from coproporphyrinogen-III (AdoMet route)
Step 1 of 1: coproporphyrinogen dehydrogenase (EC 1.3.98.3). Genes: B0681_06770 (A0A1T0CQ61)
  coproporphyrinogen III + 2 S-adenosyl-L-methionine = protoporphyrinogen IX + 2 5'-deoxyadenosine + 2 L-methionine + 2 CO2 [RHEA:15425]

Sub-pathway: protoporphyrinogen-IX from coproporphyrinogen-III (O2 route)
Step 1 of 1: coproporphyrinogen oxidase (EC 1.3.3.3). Genes: hemF (B0681_07460, A0A1T0CPS1)
  coproporphyrinogen III + O2 + 2 H(+) = protoporphyrinogen IX + 2 CO2 + 2 H2O [RHEA:18257]

Sub-pathway: protoporphyrin-IX from protoporphyrinogen-IX
Step 1 of 1. Genes: B0681_06150 (A0A1T0CRU0)
  protoporphyrinogen IX + 3 A = protoporphyrin IX + 3 AH2 [RHEA:62000]

Pathway: protoporphyrin-IX biosynthesis (porphyrin-containing compound metabolism) in Moraxella porci DSM 25326.
